Cellular respiration > tricarboxylic acid cycle
Solanum tuberosum, MapMan bin assignment (PLAZA 5.0)

Identifier: 2.3
Parent bin: Cellular respiration
Child terms with annotated genes: Cellular respiration > tricarboxylic acid cycle > citrate synthase (1); Cellular respiration > tricarboxylic acid cycle > aconitase (3); Cellular respiration > tricarboxylic acid cycle > isocitrate dehydrogenase heterodimer (3); Cellular respiration > tricarboxylic acid cycle > 2-oxoglutarate dehydrogenase complex (6); Cellular respiration > tricarboxylic acid cycle > succinyl-CoA ligase heterodimer (2); Cellular respiration > tricarboxylic acid cycle > succinate dehydrogenase complex (13); Cellular respiration > tricarboxylic acid cycle > mitochondrial NAD-dependent malate dehydrogenase (2); Cellular respiration > tricarboxylic acid cycle > mitochondrial NAD-dependent malic enzyme (1)

Cellular respiration > tricarboxylic acid cycle > citrate synthase (1):
LOC102595372

Cellular respiration > tricarboxylic acid cycle > aconitase (3):
- LOC102587698 (aconitate hydratase, cytoplasmic-like)
- LOC102589351 (aconitate hydratase, cytoplasmic)
- PGSC0003DMG402022215

Cellular respiration > tricarboxylic acid cycle > isocitrate dehydrogenase heterodimer (3):
LOC102589944 LOC102592957 LOC102603033

Cellular respiration > tricarboxylic acid cycle > 2-oxoglutarate dehydrogenase complex (6):
LOC102591883, LOC102605442, LOC102604382, LOC102602931, PGSC0003DMG400004608, LOC102603826

Cellular respiration > tricarboxylic acid cycle > succinyl-CoA ligase heterodimer (2):
- LOC102577781 (succinyl-CoA ligase [ADP-forming] subunit beta, mitochondrial)
- LOC102590419 (succinyl-CoA ligase [ADP-forming] subunit alpha-1, mitochondrial)

Cellular respiration > tricarboxylic acid cycle > succinate dehydrogenase complex (13):
- LOC102582349 (succinate dehydrogenase subunit 6, mitochondrial-like)
- LOC102589264 (succinate dehydrogenase [ubiquinone] iron-sulfur subunit 2, mitochondrial)
- LOC102594987 (succinate dehydrogenase subunit 7A, mitochondrial-like)
- LOC102602567 (succinate dehydrogenase subunit 5, mitochondrial-like)
- LOC102604123 (succinate dehydrogenase [ubiquinone] flavoprotein subunit 1, mitochondrial)
- LOC102604541 (succinate dehydrogenase subunit 5, mitochondrial-like)
- LOC102604663 (succinate dehydrogenase subunit 6, mitochondrial-like)
- LOC102604677 (succinate dehydrogenase assembly factor 2, mitochondrial)
- PGSC0003DMG400009118
- PGSC0003DMG400020612
- PGSC0003DMG400024973
- PGSC0003DMG400036514
- PGSC0003DMG402008334

Cellular respiration > tricarboxylic acid cycle > mitochondrial NAD-dependent malate dehydrogenase (2):
LOC102601823 LOC102606140

Cellular respiration > tricarboxylic acid cycle > mitochondrial NAD-dependent malic enzyme (1):
- PGSC0003DMG401000020
